Organism: Virgisporangium aliadipatigenens. Proteins placed by automatic annotation (unreviewed entries).

Sub-pathway: phenylpyruvate from prephenate
Step 1 of 1: prephenate dehydratase (EC 4.2.1.51). Genes: pheA (Val02_83530, A0A8J3YVJ8)
  prephenate + H(+) = 3-phenylpyruvate + CO2 + H2O [RHEA:21648]

Not placed at a step:
Other members. Genes: Val02_37660 (A0A8J3YMZ5)

Pathway: L-phenylalanine biosynthesis (amino-acid biosynthesis) in Virgisporangium aliadipatigenens.
